AGORA2 Streptococcus parasanguinis ERR2221175: Inositol phosphate metabolism
Organism: Streptococcus parasanguinis ERR2221175
3 reactions and 1 gene.

1. Myo-Inositol 1-Phosphatase (MI1PP), EC 3.1.3.25
   H2O + 1D-myo-inositol 1-phosphate(2-) → myo-inositol + phosphate  (cytosol)
   Genes: ERR2221175.contigs.RAST.CDS.549

2. Myo-Inositol 3-Phosphatase (MI3PP), EC 3.1.3.25
   H2O + 1D-myo-inositol 3-phosphate(2-) → myo-inositol + phosphate  (cytosol)
   Genes: ERR2221175.contigs.RAST.CDS.549

3. Myo-Inositol 4-Phosphatase (MI4PP), EC 3.1.3.25
   H2O + 1D-myo-inositol 4-phosphate(2-) → myo-inositol + phosphate  (cytosol)
   Genes: ERR2221175.contigs.RAST.CDS.549